Hexose metabolism in Shewanella canadensis

Class: Carbohydrate metabolism. Proteins placed by automatic annotation (unreviewed entries).

Member: aldose 1-epimerase (EC 5.1.3.3). Genes: EKG38_16940 (A0A431WR94)
  alpha-D-glucose = beta-D-glucose [RHEA:10264]
